A KEGG organism pathway
Organism: Streptomyces lavendulae subsp. lavendulae (Prokaryotes > Bacteria > Actinomycetota > Streptomyces)
Projected from a reference pathway through KEGG orthologs, so not all of it need apply to this organism.

Genes:
trpE (SLAV_27035): Anthranilate synthase component 1 [K01657; EC 4.1.3.27]
aroH (SLAV_26620): Phospho-2-dehydro-3-deoxyheptonate aldolase [K01626; EC 2.5.1.54]
phnA (SLAV_26615): Anthranilate synthase component 1, pyocyanine specific [K13063; EC 2.6.1.86]
phzF (SLAV_03550): Trans-2,3-dihydro-3-hydroxyanthranilate isomerase [K06998; EC 5.3.3.17]
kdpE1 (SLAV_05520): KDP operon transcriptional regulatory protein KdpE [K07667]
kdpE2 (SLAV_10510): KDP operon transcriptional regulatory protein KdpE [K07667]
gadB (SLAV_04425): Glutamate decarboxylase beta [K01580; EC 4.1.1.15]
SLAV_06635: Bacterial extracellular solute-binding protein [K02055]
SLAV_33400: hypothetical protein [K02055]
SLAV_33410: thiamine transporter membrane protein [K02053]
SLAV_33405: spermidine/putrescine ABC transporter membrane protein [K02054]
cysA3 (SLAV_33415): Sulfate/thiosulfate import ATP-binding protein CysA [K02052]
SLAV_07820: hypothetical protein [K01999]
SLAV_17015: hypothetical protein [K01999]
braC (SLAV_27575): Leucine-, isoleucine-, valine-, threonine-, and alanine-binding protein precursor [K01999]
livH (SLAV_27570): High-affinity branched-chain amino acid transport system permease protein LivH [K01997]
SLAV_27565: leucine/isoleucine/valine transporter permease subunit [K01998]
lptB1 (SLAV_07830): Lipopolysaccharide export system ATP-binding protein LptB [K01995]
lptB2 (SLAV_27560): Lipopolysaccharide export system ATP-binding protein LptB [K01995]
livF2 (SLAV_27555): High-affinity branched-chain amino acid transport ATP-binding protein LivF [K01996]
SLAV_07815: Long-chain-fatty-acid--CoA ligase FadD15 [K01897; EC 6.2.1.3]
lcfB2 (SLAV_08185): Long-chain-fatty-acid--CoA ligase [K01897; EC 6.2.1.3]
SLAV_21845: Long-chain-fatty-acid--CoA ligase FadD15 [K01897; EC 6.2.1.3]
SLAV_21870: Long-chain-fatty-acid--CoA ligase FadD15 [K01897; EC 6.2.1.3]
SLAV_24750: Long-chain-fatty-acid--CoA ligase FadD15 [K01897; EC 6.2.1.3]
SLAV_26545: Long-chain-fatty-acid--CoA ligase FadD15 [K01897; EC 6.2.1.3]
lcfB4 (SLAV_29000): Long-chain-fatty-acid--CoA ligase [K01897; EC 6.2.1.3]
SLAV_32915: Long-chain-fatty-acid--CoA ligase FadD13 [K01897; EC 6.2.1.3]
SLAV_39935: Long-chain-fatty-acid--CoA ligase FadD15 [K01897; EC 6.2.1.3]
crp1 (SLAV_07250): cAMP receptor protein [K10914]
crp2 (SLAV_15975): cAMP receptor protein [K10914]
SLAV_19470: hypothetical protein [K10914]
crp3 (SLAV_20635): cAMP receptor protein [K10914]
SLAV_32705: hypothetical protein [K20331; EC 2.1.1.349]
ribD2 (SLAV_30490): Riboflavin biosynthesis protein RibD [K11752; EC 3.5.4.26, 1.1.1.193]
oppA2 (SLAV_14030): Oligopeptide-binding protein OppA precursor [K15580]
oppA3 (SLAV_14060): Oligopeptide-binding protein OppA precursor [K15580]
dppB3 (SLAV_14025): Dipeptide transport system permease protein DppB [K15581]
gsiC3 (SLAV_14055): Glutathione transport system permease protein GsiC [K15581]
gsiD4 (SLAV_14020): Glutathione transport system permease protein GsiD [K15582]
oppC2 (SLAV_14050): Oligopeptide transport system permease protein OppC [K15582]
oppD4 (SLAV_14015): Oligopeptide transport ATP-binding protein OppD [K15583]
oppD5 (SLAV_14045): Oligopeptide transport ATP-binding protein OppD [K15583]
oppF4 (SLAV_14010): Oligopeptide transport ATP-binding protein OppF [K10823]
oppF5 (SLAV_14040): Oligopeptide transport ATP-binding protein OppF [K10823]
gsiB1 (SLAV_03820): Glutathione-binding protein GsiB precursor [K02035]
oppA1 (SLAV_10105): Periplasmic oligopeptide-binding protein precursor [K02035]
hbpA1 (SLAV_12375): Heme-binding protein [K02035]
gsiB2 (SLAV_13765): Glutathione-binding protein GsiB precursor [K02035]
SLAV_14070: putative monoacyl phosphatidylinositol tetramannoside-binding protein LpqW precursor [K02035]
hbpA2 (SLAV_15255): Heme-binding protein [K02035]
dppE (SLAV_29230): Dipeptide-binding protein DppE precursor [K02035]
ddpA1 (SLAV_29235): putative D,D-dipeptide-binding periplasmic protein DdpA precursor [K02035]
ddpA2 (SLAV_30975): putative D,D-dipeptide-binding periplasmic protein DdpA precursor [K02035]
appA1 (SLAV_31390): Oligopeptide-binding protein AppA precursor [K02035]
appA2 (SLAV_31465): Oligopeptide-binding protein AppA precursor [K02035]
dppA2 (SLAV_31775): Periplasmic dipeptide transport protein precursor [K02035]
gsiC1 (SLAV_03815): Glutathione transport system permease protein GsiC [K02033]
dppB1 (SLAV_10095): Dipeptide transport system permease protein DppB [K02033]
gsiC2 (SLAV_12370): Glutathione transport system permease protein GsiC [K02033]
dppB2 (SLAV_13755): Dipeptide transport system permease protein DppB [K02033]
dppB4 (SLAV_31395): Dipeptide transport system permease protein DppB [K02033]
gsiC4 (SLAV_31470): Glutathione transport system permease protein GsiC [K02033]
oppB (SLAV_31780): Oligopeptide transport system permease protein OppB [K02033]
gsiD1 (SLAV_03810): Glutathione transport system permease protein GsiD [K02034]
oppC1 (SLAV_10100): Oligopeptide transport system permease protein OppC [K02034]
gsiD2 (SLAV_12380): Glutathione transport system permease protein GsiD [K02034]
gsiD3 (SLAV_13760): Glutathione transport system permease protein GsiD [K02034]
oppC3 (SLAV_31400): Oligopeptide transport system permease protein OppC [K02034]
gsiD5 (SLAV_31475): Glutathione transport system permease protein GsiD [K02034]
gsiD6 (SLAV_31785): Glutathione transport system permease protein GsiD [K02034]
oppD1 (SLAV_03805): Oligopeptide transport ATP-binding protein OppD [K02031]
oppD2 (SLAV_10090): Oligopeptide transport ATP-binding protein OppD [K02031]
oppD3 (SLAV_12365): Oligopeptide transport ATP-binding protein OppD [K02031]
gsiA1 (SLAV_13750): Glutathione import ATP-binding protein GsiA [K02031, K02032]
oppD6 (SLAV_31405): Oligopeptide transport ATP-binding protein OppD [K02031]
gsiA2 (SLAV_31480): Glutathione import ATP-binding protein GsiA [K02031, K02032]
oppD7 (SLAV_31790): Oligopeptide transport ATP-binding protein OppD [K02031]
oppF2 (SLAV_10085): Oligopeptide transport ATP-binding protein OppF [K02032]
oppF3 (SLAV_12360): Oligopeptide transport ATP-binding protein OppF [K02032]
oppF6 (SLAV_31410): Oligopeptide transport ATP-binding protein OppF [K02032]
oppF7 (SLAV_31795): Oligopeptide transport ATP-binding protein OppF [K02032]
yidC (SLAV_19210): Membrane protein insertase YidC [K03217]
SLAV_23620: membrane protein insertase [K03217]
bprV (SLAV_33530): Extracellular basic protease precursor [K14645; EC 3.4.21.-]
SLAV_16045: preprotein translocase subunit SecE [K03073]
SLAV_27855: preprotein translocase subunit SecG [K03075]
SLAV_15835: preprotein translocase subunit SecY [K03076]
SLAV_29915: preprotein translocase subunit YajC [K03210]
SLAV_23035: preprotein translocase subunit SecA [K03070; EC 7.4.2.8]
ftsY (SLAV_11775): Signal recognition particle receptor FtsY [K03110]
ffh (SLAV_11745): Signal recognition particle protein [K03106; EC 3.6.5.4]
plcN1 (SLAV_09770): Non-hemolytic phospholipase [K01114; EC 3.1.4.3]

Compounds on the reference map, across all species:
Oxygen; Orthophosphate; Sulfate; Succinate semialdehyde; 4-Aminobutanoate; L-Noradrenaline; L-Adrenaline; L-Fucose; N-Butyryl-L-homoserine lactone; N-(3-Oxooctanoyl)homoserine lactone; N-Heptanoylhomoserine lactone; N-(3-Hydroxy-7-cis-tetradecenoyl)homoserine lactone; 2-Heptyl-3-hydroxy-quinolone; AI-2; 3',5'-Cyclic diGMP; CAI-1; N-Acyl-L-homoserine lactone; cis-11-Methyl-2-dodecenoic acid; 2-Heptyl-4(1H)-quinolone; N-(4-Coumaroyl)-L-homoserine lactone; (4S)-4-Hydroxy-5-phosphooxypentane-2,3-dione; N-(3-Hydroxybutanoyl)-L-homoserine lactone; N-Hexanoyl-L-homoserine lactone; N-(3-Oxohexanoyl)-L-homoserine lactone; N-Octanoyl-L-homoserine lactone; N-3-Hydroxyoctanoyl-L-homoserine lactone; N-3-Oxo-dodecanoyl-L-homoserine lactone; cis-2-Dodecenoic acid; AIP-1; CSP; CSP; Blp; SHP2; SHP3; cCF10; iCF10; cAD1; iAD1; ComX pheromone; PhrA pentapeptide; PhrC pentapeptide; PhrE pentapeptide; PhrF pentapeptide; PhrG pentapeptide; PhrH pentapeptide; PhrK pentapeptide; NprX peptide; PapR peptide; AIP-2; AIP-3; AIP-4; AgrD peptide; AgrD1 peptide; GBAP; R-THMF

Name of this pathway: Quorum sensing - Streptomyces lavendulae subsp. lavendulae
KEGG pathway slx02024
Class: Cellular Processes > Cellular community - prokaryotes

Quorum sensing (QS) is a regulatory system that allows bacteria to share information about cell density and adjust gene expression accordingly. All QS bacteria produce and release chemical signal molecules called autoinducers (AIs) that increase in concentration as a function of cell density. The most commonly studied AIs belong to one of the following three categories: acylated homoserine lactones, also referred to as AI-1, used by Gram-negative bacteria; peptide signals, used by Gram-positive bacteria; and AI-2, used by both Gram-negative and Gram-positive bacteria. QS can be divided into at least 4 steps: production of AIs by the bacterial cell; release of AIs, either actively or passively, into the surrounding environment; recognition of AIs by specific receptors; and leading to changes in gene regulation once they exceed a threshold concentration. The processes controlled by QS include virulence, competence, conjugation, antibiotic production, motility, sporulation, and biofilm formation.

Related pathways:
Phenazine biosynthesis; Flagellar assembly
